Target: OAZ2
Organism: Homo sapiens
Evidence: text mining, prediction, high-throughput screens or automatic expansion of pathway diagrams; not curated as such by hand
Identifier: O95190
Protein name: Ornithine decarboxylase antizyme 2

Text-mined or predicted regulation:
Transcription factors without a cited paper, each regulates transcription of OAZ2: BCL3 [ENCODE-proximal]; CEBPA, E2F4, ESR1, ETS1, HNF4A, SPI1, STAT1, TAL1 [PAZAR, DoRothEA confidence D]; FOXJ2, SP4 [ReMap, DoRothEA confidence D]